Dimethylallyl diphosphate biosynthesis in Hymenobacter metallilatus

Class: Isoprenoid biosynthesis. Proteins placed by automatic annotation (unreviewed entries).

Sub-pathway: dimethylallyl diphosphate from (2E)-4-hydroxy-3-methylbutenyl diphosphate
Step 1 of 1: 4-hydroxy-3-methylbut-2-enyl diphosphate reductase (EC 1.17.7.4). Genes: ispH (EI290_12350, A0A3R9UIT9)
  isopentenyl diphosphate + 2 oxidized [2Fe-2S]-[ferredoxin] + H2O = (2E)-4-hydroxy-3-methylbut-2-enyl diphosphate + 2 reduced [2Fe-2S]-[ferredoxin] + 2 H(+) [RHEA:24488]
  dimethylallyl diphosphate + 2 oxidized [2Fe-2S]-[ferredoxin] + H2O = (2E)-4-hydroxy-3-methylbut-2-enyl diphosphate + 2 reduced [2Fe-2S]-[ferredoxin] + 2 H(+) [RHEA:24825]
